Organism: Vaccinium macrocarpon
Source: MapMan bin assignment (PLAZA 5.0)

Non-haem ferritin (4):
vmacro10003, vmacro17689, vmacro20316, vmacro20317

Transporter (3):
vmacro19524, vmacro02006, vmacro19448

MapMan bin: Nutrient uptake > metal homeostasis > iron > iron storage
Identifier: 25.4.2.4
Parent bin: Nutrient uptake > metal homeostasis > iron
Child terms with annotated genes: Nutrient uptake > metal homeostasis > iron > iron storage > non-haem ferritin (4); Nutrient uptake > metal homeostasis > iron > iron storage > iron transporter (PIC) (3)
